ACTN3: predicted functional interactions
Reactome functional interaction network. Organism: Homo sapiens.

- ACTN3 has a predicted functional interaction (classifier score) with ABI3 (0.91), ACTN1 (0.90), ACTN2 (0.90), ACTN4 (0.94), FBP1 (0.91), MYH7 (0.91), PDLIM1 (0.91).